Membrane Lipid Metabolism in Nocardiopsis gilva YIM 90087
Subsystem of EMBL GEMs Nocardiopsis gilva YIM 90087, a genome-scale metabolic model of Nocardiopsis gilva YIM 90087. It holds 53 reactions and 31 genes.
The model file names no subsystems; reactions are grouped by the subsystem or pathway that their identifiers have in BiGG, VMH, KEGG or MetaCyc, so a group may be only a fragment of its pathway.

1. Acyl-CoA dehydrogenase (butanoyl-CoA), EC 1.3.99.3
   Butanoyl-CoA + FAD <-> Crotonoyl-CoA + FADH2  (cytosol)
   Genes: WP_017616638.1 or WP_017616702.1 or WP_017618270.1 or WP_017620689.1 or WP_017621138.1 or WP_017621140.1

2. 3-hydroxyacyl-CoA dehydratase (3-hydroxybutanoyl-CoA), EC 4.2.1.55
   (S)-3-Hydroxybutanoyl-CoA <-> Crotonoyl-CoA + H2O  (cytosol)
   Genes: WP_017618246.1 or WP_017618295.1 or WP_017618664.1 or WP_017619737.1 or WP_017621008.1 or WP_017621724.1

3. Acyl-CoA dehydrogenase (hexanoyl-CoA), EC 1.3.99.3
   FAD + Hexanoyl-CoA (n-C6:0CoA) <-> FADH2 + Trans-Hex-2-enoyl-CoA  (cytosol)
   Genes: WP_017616638.1 or WP_017616702.1 or WP_017618270.1 or WP_017620689.1 or WP_017621138.1 or WP_017621140.1

4. 3-hydroxyacyl-CoA dehydratase (3-hydroxyhexanoyl-CoA), EC 4.2.1.74
   (S)-3-Hydroxyhexanoyl-CoA <-> H2O + Trans-Hex-2-enoyl-CoA  (cytosol)
   Genes: WP_017618246.1 or WP_017618295.1 or WP_017618664.1 or WP_017619737.1 or WP_017621008.1 or WP_017621724.1

5. Acyl-CoA dehydrogenase (octanoyl-CoA), EC 1.3.99.3
   FAD + Octanoyl-CoA (n-C8:0CoA) <-> FADH2 + Trans-Oct-2-enoyl-CoA  (cytosol)
   Genes: WP_017616702.1 or WP_017618270.1 or WP_017620689.1 or WP_017621138.1 or WP_017621140.1

6. 3-hydroxyacyl-CoA dehydratase (3-hydroxyoctanoyl-CoA), EC 4.2.1.74
   (S)-3-Hydroxyoctanoyl-CoA <-> H2O + Trans-Oct-2-enoyl-CoA  (cytosol)
   Genes: WP_017618246.1 or WP_017618295.1 or WP_017618664.1 or WP_017619737.1 or WP_017621008.1 or WP_017621724.1

7. Acyl-CoA dehydrogenase (dodecanoyl-CoA), EC 1.3.99.3
   Dodecanoyl-CoA (n-C12:0CoA) + FAD -> Trans-Dodec-2-enoyl-CoA + FADH2  (cytosol)
   Genes: WP_017616702.1 or WP_017618270.1 or WP_017620689.1 or WP_017621138.1 or WP_017621140.1

8. 3-hydroxyacyl-CoA dehydratase (3-hydroxydodecanoyl-CoA), EC 4.2.1.74
   (S)-3-Hydroxydodecanoyl-CoA <-> Trans-Dodec-2-enoyl-CoA + H2O  (cytosol)
   Genes: WP_017618246.1 or WP_017618295.1 or WP_017618664.1 or WP_017619737.1 or WP_017621008.1 or WP_017621724.1

9. Acyl-CoA dehydrogenase (tetradecanoyl-CoA), EC 1.3.99.3
   FAD + Tetradecanoyl-CoA (n-C14:0CoA) <-> FADH2 + Trans-Tetradec-2-enoyl-CoA  (cytosol)
   Genes: WP_017616702.1 or WP_017618270.1 or WP_017620689.1 or WP_017621138.1 or WP_017621140.1

10. 3-cis-2-trans-enoyl-CoA isomerase, EC 5.3.3.8
   Tetradecenoyl-CoA (n-C14:1CoA) <-> Trans-Tetradec-2-enoyl-CoA  (cytosol)
   Genes: WP_017618246.1 or WP_017618295.1 or WP_017618664.1 or WP_017619737.1 or WP_017621008.1 or WP_017621724.1

11. 3-hydroxyacyl-CoA dehydratase (3-hydroxytetradecanoyl-CoA), EC 4.2.1.74
   (S)-3-Hydroxytetradecanoyl-CoA <-> H2O + Trans-Tetradec-2-enoyl-CoA  (cytosol)
   Genes: WP_017618246.1 or WP_017618295.1 or WP_017618664.1 or WP_017619737.1 or WP_017621008.1 or WP_017621724.1

12. Acyl-CoA dehydrogenase (octadecanoyl-CoA)
   FAD + Stearoyl-CoA (n-C18:0CoA) <-> FADH2 + Trans-Octadec-2-enoyl-CoA  (cytosol)
   Genes: WP_017616702.1 or WP_017618270.1 or WP_017620689.1 or WP_017621138.1 or WP_017621140.1

13. 3-cis-2-trans-enoyl-CoA isomerase, EC 5.3.3.8
   Octadecenoyl-CoA (n-C18:1CoA) <-> Trans-Octadec-2-enoyl-CoA  (cytosol)
   Genes: WP_017618246.1 or WP_017618295.1 or WP_017618664.1 or WP_017619737.1 or WP_017621008.1 or WP_017621724.1

14. 3-hydroxyacyl-CoA dehydratase (3-hydroxyoctadecanoyl-CoA), EC 4.2.1.134
   (S)-3-Hydroxyoctadecanoyl-CoA <-> H2O + Trans-Octadec-2-enoyl-CoA  (cytosol)
   Genes: WP_017618246.1 or WP_017618295.1 or WP_017618664.1 or WP_017619737.1 or WP_017621008.1 or WP_017621724.1

15. 3-cis-2-trans-enoyl-CoA isomerase, EC 5.3.3.8
   Hexadecenoyl-CoA (n-C16:1CoA) <-> Trans-Hexadec-2-enoyl-CoA  (cytosol)
   Genes: WP_017618246.1 or WP_017618295.1 or WP_017618664.1 or WP_017619737.1 or WP_017621008.1 or WP_017621724.1

16. Acyl-CoA dehydrogenase (hexadecanoyl-CoA), EC 1.3.99.3
   FAD + Palmitoyl-CoA (n-C16:0CoA) <-> FADH2 + Trans-Hexadec-2-enoyl-CoA  (cytosol)
   Genes: WP_017616702.1 or WP_017618270.1 or WP_017620689.1 or WP_017621138.1 or WP_017621140.1

17. 3-hydroxyacyl-CoA dehydratase (3-hydroxyhexadecanoyl-CoA), EC 4.2.1.74
   (S)-3-Hydroxyhexadecanoyl-CoA <-> H2O + Trans-Hexadec-2-enoyl-CoA  (cytosol)
   Genes: WP_017618246.1 or WP_017618295.1 or WP_017618664.1 or WP_017619737.1 or WP_017621008.1 or WP_017621724.1

18. Acetyl-CoA C-acetyltransferase, EC 2.3.1.9
   2 Acetyl-CoA <-> Acetoacetyl-CoA + CoA  (cytosol)
   Genes: WP_017617237.1 or WP_017618614.1 or WP_017618661.1 or WP_017619915.1 or WP_017620254.1 or WP_017620896.1 or WP_017620981.1

19. 3-hydroxyacyl-CoA dehydrogenase (acetoacetyl-CoA), EC 1.1.1.35
   Acetoacetyl-CoA + H+ + NADH <-> (S)-3-Hydroxybutanoyl-CoA + NAD+  (cytosol)
   Genes: WP_017618246.1 or WP_017620526.1 or WP_017620904.1

20. 3-hydroxyacyl-CoA dehydrogenase (acetoacetyl-CoA), EC 1.1.1.35
   (S)-3-Hydroxybutanoyl-CoA + NAD+ -> Acetoacetyl-CoA + H+ + NADH  (cytosol)
   Genes: WP_017618246.1 or WP_026126082.1

21. 3-ketoacyl-CoA thiolase, EC 2.3.1.9
   Acetoacetyl-CoA + CoA -> 2 Acetyl-CoA  (cytosol)
   Genes: WP_017617237.1

22. Acetyl-CoA C-acyltransferase (butanoyl-CoA) (r), EC 2.3.1.9
   Acetyl-CoA + Butanoyl-CoA <-> 3-Oxohexanoyl-CoA + CoA  (cytosol)
   Genes: WP_017617237.1 or WP_017618661.1 or WP_017619915.1 or WP_017620254.1 or WP_017620981.1

23. 3-hydroxyacyl-CoA dehydrogenase (3-oxohexanoyl-CoA), EC 1.1.1.35
   3-Oxohexanoyl-CoA + H+ + NADH <-> (S)-3-Hydroxyhexanoyl-CoA + NAD+  (cytosol)
   Genes: WP_017618246.1 or WP_017620526.1 or WP_017620904.1

24. 3-hydroxyacyl-CoA dehydrogenase (3-oxohexanoyl-CoA), EC 1.1.1.35
   (S)-3-Hydroxyhexanoyl-CoA + NAD+ -> 3-Oxohexanoyl-CoA + H+ + NADH  (cytosol)
   Genes: WP_017618246.1 or WP_026126082.1

25. Acetyl-CoA C-acyltransferase (hexanoyl-CoA) (r), EC 2.3.1.9
   Acetyl-CoA + Hexanoyl-CoA (n-C6:0CoA) <-> 3-Oxooctanoyl-CoA + CoA  (cytosol)
   Genes: WP_017617237.1 or WP_017618661.1 or WP_017619915.1 or WP_017620254.1 or WP_017620981.1

26. 3-hydroxyacyl-CoA dehydrogenase (3-oxooctanoyl-CoA), EC 1.1.1.35
   3-Oxooctanoyl-CoA + H+ + NADH <-> (S)-3-Hydroxyoctanoyl-CoA + NAD+  (cytosol)
   Genes: WP_017618246.1 or WP_017620526.1 or WP_017620904.1

27. 3-hydroxyacyl-CoA dehydrogenase (3-oxooctanoyl-CoA), EC 1.1.1.35
   (S)-3-Hydroxyoctanoyl-CoA + NAD+ -> 3-Oxooctanoyl-CoA + H+ + NADH  (cytosol)
   Genes: WP_017618246.1 or WP_026126082.1

28. Acetyl-CoA C-acyltransferase (octanoyl-CoA) (r), EC 2.3.1.9
   Acetyl-CoA + Octanoyl-CoA (n-C8:0CoA) <-> 3-Oxodecanoyl-CoA + CoA  (cytosol)
   Genes: WP_017617237.1 or WP_017618661.1 or WP_017619915.1 or WP_017620254.1 or WP_017620981.1

29. 3-hydroxyacyl-CoA dehydrogenase (3-oxodecanoyl-CoA), EC 1.1.1.35
   3-Oxodecanoyl-CoA + H+ + NADH <-> (S)-3-Hydroxydecanoyl-CoA + NAD+  (cytosol)
   Genes: WP_017618246.1 or WP_017620526.1 or WP_017620904.1

30. 3-hydroxyacyl-CoA dehydratase (3-hydroxydecanoyl-CoA), EC 4.2.1.74
   (S)-3-Hydroxydecanoyl-CoA <-> Trans-Dec-2-enoyl-CoA + H2O  (cytosol)
   Genes: WP_017618246.1 or WP_017618295.1 or WP_017618664.1 or WP_017619737.1 or WP_017621008.1 or WP_017621724.1

31. Acyl-CoA dehydrogenase (decanoyl-CoA), EC 1.3.99.3
   Decanoyl-CoA (n-C10:0CoA) + FAD <-> Trans-Dec-2-enoyl-CoA + FADH2  (cytosol)
   Genes: WP_017616702.1 or WP_017618270.1 or WP_017620689.1 or WP_017621138.1 or WP_017621140.1

32. 3-hydroxyacyl-CoA dehydrogenase (3-oxodecanoyl-CoA), EC 1.1.1.35
   (S)-3-Hydroxydecanoyl-CoA + NAD+ -> 3-Oxodecanoyl-CoA + H+ + NADH  (cytosol)
   Genes: WP_017618246.1 or WP_026126082.1

33. Acetyl-CoA C-acyltransferase (dodecanoyl-CoA) (r), EC 2.3.1.9
   Acetyl-CoA + Dodecanoyl-CoA (n-C12:0CoA) <-> 3-Oxotetradecanoyl-CoA + CoA  (cytosol)
   Genes: WP_017617237.1 or WP_017618661.1 or WP_017619915.1 or WP_017620254.1

34. 3-hydroxyacyl-CoA dehydrogenase (3-oxotetradecanoyl-CoA), EC 1.1.1.35
   3-Oxotetradecanoyl-CoA + H+ + NADH <-> (S)-3-Hydroxytetradecanoyl-CoA + NAD+  (cytosol)
   Genes: WP_017618246.1 or WP_017620526.1 or WP_017620904.1

35. 3-hydroxyacyl-CoA dehydrogenase (3-oxotetradecanoyl-CoA), EC 1.1.1.35
   (S)-3-Hydroxytetradecanoyl-CoA + NAD+ -> 3-Oxotetradecanoyl-CoA + H+ + NADH  (cytosol)
   Genes: WP_017618246.1 or WP_026126082.1

36. Acetyl-CoA C-acyltransferase (tetradecanoyl-CoA) (r), EC 2.3.1.9
   Acetyl-CoA + Tetradecanoyl-CoA (n-C14:0CoA) <-> 3-Oxohexadecanoyl-CoA + CoA  (cytosol)
   Genes: WP_017617237.1 or WP_017618661.1 or WP_017619915.1 or WP_017620254.1 or WP_017620981.1

37. 3-hydroxyacyl-CoA dehydrogenase (3-oxohexadecanoyl-CoA), EC 1.1.1.35
   3-Oxohexadecanoyl-CoA + H+ + NADH <-> (S)-3-Hydroxyhexadecanoyl-CoA + NAD+  (cytosol)
   Genes: WP_017618246.1 or WP_017620526.1 or WP_017620904.1

38. 3-hydroxyacyl-CoA dehydrogenase (3-oxohexadecanoyl-CoA), EC 1.1.1.35
   (S)-3-Hydroxyhexadecanoyl-CoA + NAD+ -> 3-Oxohexadecanoyl-CoA + H+ + NADH  (cytosol)
   Genes: WP_017618246.1 or WP_026126082.1

39. Acetyl-CoA acyltransferase (hexadecanoyl-CoA), (r)
   3-Oxooctadecanoyl-CoA + CoA <-> Acetyl-CoA + Palmitoyl-CoA (n-C16:0CoA)  (cytosol)
   Genes: WP_017617237.1 or WP_017618661.1 or WP_017619915.1 or WP_017620254.1

40. Acetyl-CoA carboxylase, EC 6.4.1.2
   Acetyl-CoA + ATP + Bicarbonate -> ADP + H+ + Malonyl-CoA + Phosphate  (cytosol)
   Genes: WP_017617301.1 and WP_017620942.1

41. Malonyl-CoA-ACP transacylase, EC 2.3.1.86
   Acyl carrier protein + Malonyl-CoA <-> CoA + Malonyl-[acyl-carrier protein]  (cytosol)
   Genes: WP_017618122.1

42. Beta-ketoacyl-ACP synthase, EC 2.3.1.86
   Acetyl-ACP + H+ + Malonyl-[acyl-carrier protein] -> Acyl carrier protein + Acetoacetyl-ACP + CO2  (cytosol)
   Genes: WP_017618119.1 or WP_017621637.1 or WP_017621639.1

43. Acetyl-CoA ACP transacylase, EC 2.3.1.86
   Acyl carrier protein + Acetyl-CoA <-> Acetyl-ACP + CoA  (cytosol)
   Genes: WP_017618119.1 or WP_017621637.1 or (WP_017618120.1 and WP_017621637.1)

44. Beta-ketoacyl-ACP synthase (2), EC 2.3.1.180
   Acetyl-CoA + H+ + Malonyl-[acyl-carrier protein] -> Acetoacetyl-ACP + CO2 + CoA  (cytosol)
   Genes: WP_017618119.1 or WP_017621637.1

45. 3-hydroxy-myristoyl-ACP synthesis
   Dodecanoyl-ACP (n-C12:0ACP) + 2 H+ + Malonyl-[acyl-carrier protein] + NADPH -> (R)-3-Hydroxytetradecanoyl-[acyl-carrier protein] + Acyl carrier protein + CO2 + NADP+  (cytosol)
   Genes: WP_017618119.1 and WP_017621675.1

46. Malonyl-ACP decarboxylase, EC 4.1.1.87
   H+ + Malonyl-[acyl-carrier protein] -> Acetyl-ACP + CO2  (cytosol)
   Genes: WP_017618119.1 or WP_017621637.1

47. Acetyl-CoA C-acyltransferase (decanoyl-CoA) (r), EC 2.3.1.9
   3-Oxododecanoyl-CoA + CoA -> Acetyl-CoA + Decanoyl-CoA (n-C10:0CoA)  (cytosol)
   Genes: WP_017617237.1 or WP_017618661.1 or WP_017619915.1 or WP_017620254.1

48. CDP-Diacylglycerol pyrophostatase (Ecoli)
   H2O + 0.02 CDPdiacylglycerol (E coli) -> CMP + 2 H+ + 0.02 Phosphatidate (E.coli)  (cytosol)

49. CDP-Diacylglycerol synthetase (Ecoli)
   CTP + H+ + 0.02 Phosphatidate (E.coli) <-> Diphosphate + 0.02 CDPdiacylglycerol (E coli)  (cytosol)
   Genes: WP_017620466.1

50. 3-hydroxyacyl-CoA dehydrogenase (3-oxododecanoyl-CoA), EC 1.1.1.35
   3-Oxododecanoyl-CoA + H+ + NADH <-> (S)-3-Hydroxydodecanoyl-CoA + NAD+  (cytosol)
   Genes: WP_017618246.1 or WP_017620526.1 or WP_017620904.1

51. 3-hydroxyacyl-CoA dehydrogenase (3-oxododecanoyl-CoA), EC 1.1.1.35
   (S)-3-Hydroxydodecanoyl-CoA + NAD+ -> 3-Oxododecanoyl-CoA + H+ + NADH  (cytosol)
   Genes: WP_017618246.1 or WP_026126082.1

52. 3-hydroxyacyl-CoA dehydrogenase (3-oxooctadecanoyl-CoA), peroxisomal, EC 1.1.1.35
   3-Oxooctadecanoyl-CoA + H+ + NADH <-> (S)-3-Hydroxyoctadecanoyl-CoA + NAD+  (cytosol)
   Genes: WP_017618246.1 or WP_017620526.1 or WP_017620904.1

53. 3-hydroxyacyl-CoA dehydrogenase (3-oxooctadecanoyl-CoA), EC 1.1.1.35
   (S)-3-Hydroxyoctadecanoyl-CoA + NAD+ -> 3-Oxooctadecanoyl-CoA + H+ + NADH  (cytosol)
   Genes: WP_017618246.1